Ubiquinone biosynthesis in Sporisorium scitamineum

Class: Cofactor biosynthesis. Proteins placed by automatic annotation (unreviewed entries).

Member: 2-methoxy-6-polyprenyl-1,4-benzoquinol methylase (EC 2.1.1.201). Genes: SSCI49420.1 (A0A0F7SBC1)
  a 2-methoxy-6-(all-trans-polyprenyl)benzene-1,4-diol + S-adenosyl-L-methionine = a 5-methoxy-2-methyl-3-(all-trans-polyprenyl)benzene-1,4-diol + S-adenosyl-L-homocysteine + H(+) [RHEA:28286]
Member: 3-demethylubiquinol 3-O-methyltransferase (EC 2.1.1.64); polyprenyldihydroxybenzoate methyltransferase (EC 2.1.1.114). Genes: SSCI74920.1 (A0A0F7S3D6)
  a 3-demethylubiquinol + S-adenosyl-L-methionine = a ubiquinol + S-adenosyl-L-homocysteine + H(+) [RHEA:44380]
  a 3-demethylubiquinone + S-adenosyl-L-methionine = a ubiquinone + S-adenosyl-L-homocysteine [RHEA:81215]
  a 3,4-dihydroxy-5-(all-trans-polyprenyl)benzoate + S-adenosyl-L-methionine = a 4-hydroxy-3-methoxy-5-(all-trans-polyprenyl)benzoate + S-adenosyl-L-homocysteine + H(+) [RHEA:44452]
Member: 4-hydroxybenzoate polyprenyltransferase (EC 2.5.1.39). Genes: SSCI64660.1 (A0A0F7S9J8)
  an all-trans-polyprenyl diphosphate + 4-hydroxybenzoate = a 4-hydroxy-3-(all-trans-polyprenyl)benzoate + diphosphate [RHEA:44504]
Member: 3-demethoxyubiquinol 3-hydroxylase (EC 1.14.99.60). Genes: SSCI42580.1 (A0A0F7RZB6)
  a 5-methoxy-2-methyl-3-(all-trans-polyprenyl)benzene-1,4-diol + AH2 + O2 = a 3-demethylubiquinol + A + H2O [RHEA:50908]
